Solute transport > carrier-mediated transport > DMT superfamily > NST-TPT group > nucleotide sugar transporter (UTR1/5)
Zea mays, MapMan bin assignment (MapMan store resource 537)

Identifier: 24.2.1.1.5
Parent bin: Solute transport > carrier-mediated transport > DMT superfamily > NST-TPT group

Genes assigned to this bin (6):
- LOC100216965 (solute carrier family 35 member B1)
- LOC100216918 (uncharacterized LOC100216918)
- LOC100280126 (adenosine 3-phospho 5-phosphosulfate transporter 1 pseudogene)
- LOC100283726 (adenosine 3-phospho 5-phosphosulfate transporter 1)
- LOC103639606 (UDP-galactose/UDP-glucose transporter 4)
- LOC103629805 (UDP-galactose/UDP-glucose transporter 3)
